Tetrahydrofolate interconversion in Deinococcus peraridilitoris DSM 19664

Class: One-carbon metabolism. Proteins placed by automatic annotation (unreviewed entries).

Member: glycine hydroxymethyltransferase (EC 2.1.2.1). Genes: glyA (Deipe_3442, L0A742)
  (6R)-5,10-methylene-5,6,7,8-tetrahydrofolate + glycine + H2O = (6S)-5,6,7,8-tetrahydrofolate + L-serine [RHEA:15481]
Member: methylenetetrahydrofolate reductase (NADH) (EC 1.5.1.54); methylenetetrahydrofolate reductase [NAD(P)H] (EC 1.5.1.20). Genes: Deipe_3603 (L0A584)
  (6S)-5-methyl-5,6,7,8-tetrahydrofolate + NAD(+) = (6R)-5,10-methylene-5,6,7,8-tetrahydrofolate + NADH + H(+) [RHEA:19821]
Member: methylenetetrahydrofolate dehydrogenase (NADP(+)) (EC 1.5.1.5); methenyltetrahydrofolate cyclohydrolase (EC 3.5.4.9). Genes: folD (Deipe_3729, L0A7Y9)
  (6R)-5,10-methylene-5,6,7,8-tetrahydrofolate + NADP(+) = (6R)-5,10-methenyltetrahydrofolate + NADPH [RHEA:22812]
  (6R)-5,10-methenyltetrahydrofolate + H2O = (6R)-10-formyltetrahydrofolate + H(+) [RHEA:23700]
Member: methenyltetrahydrofolate cyclohydrolase (EC 3.5.4.9); methylenetetrahydrofolate dehydrogenase (NADP(+)) (EC 1.5.1.5). Genes: folD (Deipe_3672, L0A5F0)
  (6R)-5,10-methenyltetrahydrofolate + H2O = (6R)-10-formyltetrahydrofolate + H(+) [RHEA:23700]
  (6R)-5,10-methylene-5,6,7,8-tetrahydrofolate + NADP(+) = (6R)-5,10-methenyltetrahydrofolate + NADPH [RHEA:22812]
